MapMan bin: RNA biosynthesis > RNA polymerase II-dependent transcription > transcription elongation > ELONGATOR transcription elongation complex > component ELP4
Species: Sequoiadendron giganteum
Database: MapMan bin assignment (PLAZA 5.0)
Identifier: 15.3.5.2.4
Parent bin: RNA biosynthesis > RNA polymerase II-dependent transcription > transcription elongation > ELONGATOR transcription elongation complex

Genes assigned to this bin (2):
- SEGI_17743
- SEGI_40300
